MapMan bin: Lipid metabolism > glycerolipid biosynthesis > phosphatidylethanolamine > CDP-ethanolamine pathway
Species: Elaeis guineensis
Database: MapMan bin assignment (PLAZA 5.0)
Identifier: 5.2.4.1
Parent bin: Lipid metabolism > glycerolipid biosynthesis > phosphatidylethanolamine
Child terms with annotated genes: Lipid metabolism > glycerolipid biosynthesis > phosphatidylethanolamine > CDP-ethanolamine pathway > ethanolamine kinase (1); Lipid metabolism > glycerolipid biosynthesis > phosphatidylethanolamine > CDP-ethanolamine pathway > CTP:phosphorylethanolamine cytidylyltransferase (4); Lipid metabolism > glycerolipid biosynthesis > phosphatidylethanolamine > CDP-ethanolamine pathway > aminoalcohol phosphotransferase (2)

Lipid metabolism > glycerolipid biosynthesis > phosphatidylethanolamine > CDP-ethanolamine pathway > ethanolamine kinase (1):
p5.00_sc00064_p0069

Lipid metabolism > glycerolipid biosynthesis > phosphatidylethanolamine > CDP-ethanolamine pathway > CTP:phosphorylethanolamine cytidylyltransferase (4):
p5.00_sc00003_p0364, p5.00_sc00005_p0281, p5.00_sc00015_p0084, p5.00_sc00020_p0129

Lipid metabolism > glycerolipid biosynthesis > phosphatidylethanolamine > CDP-ethanolamine pathway > aminoalcohol phosphotransferase (2):
- p5.00_sc00013_p0221
- p5.00_sc00014_p0140
